Organism: Magnolia biondii
Source: MapMan bin assignment (PLAZA 5.0)

Genes assigned to this bin (2):
- MBI04_g44435_MAGBIO
- MBI02_g05668_MAGBIO

MapMan bin: Protein biosynthesis > ribosome biogenesis > small ribosomal subunit (SSU) > SSU proteome > component RPS2
Identifier: 17.1.3.1.2
Parent bin: Protein biosynthesis > ribosome biogenesis > small ribosomal subunit (SSU) > SSU proteome
